Betaine biosynthesis via choline pathway in Mesorhizobium hungaricum

Class: Amine and polyamine biosynthesis. Proteins placed by automatic annotation (unreviewed entries).

Sub-pathway: betaine from betaine aldehyde
Step 1 of 1: betaine-aldehyde dehydrogenase (EC 1.2.1.8); choline dehydrogenase (EC 1.1.99.1). Genes: betA (QV13_20395, A0A1C2DJ39)
  betaine aldehyde + NAD(+) + H2O = glycine betaine + NADH + 2 H(+) [RHEA:15305]
  choline + A = betaine aldehyde + AH2 [RHEA:17433]
Step 1 of 1: betaine-aldehyde dehydrogenase (EC 1.2.1.8). Genes: betB (QV13_20400, A0A1C2DJD6)
  betaine aldehyde + NAD(+) + H2O = glycine betaine + NADH + 2 H(+) [RHEA:15305]
  betaine aldehyde + NADP(+) + H2O = glycine betaine + NADPH + 2 H(+) [RHEA:30067]

Not placed at a step:
Other members. Genes: betI (QV13_19385, A0A1C2DIW0), betI (QV13_20380, A0A1C2DJ30)
